# Lipid metabolism > lipid trafficking > endoplasmic reticulum-plastid lipid transfer

Organism: Setaria italica
Source: MapMan bin assignment (PLAZA 5.0)

Lipid metabolism > lipid trafficking > endoplasmic reticulum-plastid lipid transfer > phospholipid transverse translocation (18):
- Seita.1G069600
- Seita.2G307900
- Seita.2G308100
- Seita.2G372200
- Seita.3G116800
- Seita.3G169300
- Seita.4G147300
- Seita.4G185700
- Seita.4G237700
- Seita.5G041300
- Seita.6G128800
- Seita.7G060700
- Seita.7G222600
- Seita.9G064700
- Seita.9G260800
- Seita.9G413700
- Seita.9G418300
- Seita.9G563700

Lipid metabolism > lipid trafficking > endoplasmic reticulum-plastid lipid transfer > TGD lipid importer complex (3):
Seita.2G130300, Seita.5G469300, Seita.7G191700

Lipid metabolism > lipid trafficking > endoplasmic reticulum-plastid lipid transfer > lipid trafficking cofactor (TGD4) (1):
Seita.5G061500

Lipid metabolism > lipid trafficking > endoplasmic reticulum-plastid lipid transfer > lipid trafficking cofactor (TGD5) (1):
Seita.3G355200

Lipid metabolism > lipid trafficking > endoplasmic reticulum-plastid lipid transfer > long-chain acyl-CoA synthetase (LACS9) (3):
- Seita.2G151800
- Seita.7G289700
- Seita.8G049100

Identifier: 5.8.2
Parent bin: Lipid metabolism > lipid trafficking
Child terms with annotated genes: Lipid metabolism > lipid trafficking > endoplasmic reticulum-plastid lipid transfer > phospholipid transverse translocation (18); Lipid metabolism > lipid trafficking > endoplasmic reticulum-plastid lipid transfer > TGD lipid importer complex (3); Lipid metabolism > lipid trafficking > endoplasmic reticulum-plastid lipid transfer > lipid trafficking cofactor (TGD4) (1); Lipid metabolism > lipid trafficking > endoplasmic reticulum-plastid lipid transfer > lipid trafficking cofactor (TGD5) (1); Lipid metabolism > lipid trafficking > endoplasmic reticulum-plastid lipid transfer > long-chain acyl-CoA synthetase (LACS9) (3)
